Alpha-ribazole biosynthesis in Prevotella aff. ruminicola Tc2-24

Class: Nucleoside biosynthesis. Proteins placed by automatic annotation (unreviewed entries).

Sub-pathway: alpha-ribazole from 5,6-dimethylbenzimidazole
Step 1 of 2: nicotinate-nucleotide--dimethylbenzimidazole phosphoribosyltransferase (EC 2.4.2.21). Genes: SAMN04487850_1242 (A0A1I0NGX6)
  5,6-dimethylbenzimidazole + nicotinate beta-D-ribonucleotide = alpha-ribazole 5'-phosphate + nicotinate + H(+) [RHEA:11196]
